EMBL GEMs Arthrobacter agilis 4041: Butanoate metabolism
Organism: Arthrobacter agilis 4041
3 reactions and 3 genes.
The model file names no subsystems; reactions are grouped by the subsystem or pathway that their identifiers have in BiGG, VMH, KEGG or MetaCyc, so a group may be only a fragment of its pathway.

1. R R  butanediol dehydrogenase (BTDD_RR), EC 1.1.1.4
   NAD+ + R R 2 3 Butanediol <=> H+ + NADH + R Acetoin  (cytosol)
   Genes: WP_087072593.1

2. Acetoin dehydrogenase (ACTD), EC 1.1.1.303
   NAD+ + R Acetoin => H+ + NADH + Diacetyl  (cytosol)
   Genes: WP_087071753.1

3. HCO3 equilibration reaction (HCO3E), EC 4.2.1.1
   CO2 + H2O <=> H+ + Bicarbonate  (cytosol)
   Genes: WP_087075526.1 (can also be spontaneous)

Genes: WP_087071753.1, WP_087072593.1, WP_087075526.1